Organism: Pseudomonas knackmussii B13. Proteins placed by automatic annotation (unreviewed entries).

Sub-pathway: glycolate from 2-phosphoglycolate
Step 1 of 1: phosphoglycolate phosphatase (EC 3.1.3.18). Genes: gph1 (PKB_0560, A0A024HBQ0)
  2-phosphoglycolate + H2O = glycolate + phosphate [RHEA:14369]

Pathway: glycolate biosynthesis (organic acid metabolism) in Pseudomonas knackmussii B13.
